# Protein biosynthesis > organelle machinery > mitochondrial ribosome > large ribosomal subunit proteome > component mtRPL3

Organism: Digitaria exilis
Source: MapMan bin assignment (PLAZA 5.0)

Genes assigned to this bin (2):
- Dexi9A01G0022780
- Dexi9B01G0022230

Identifier: 17.7.1.1.4
Parent bin: Protein biosynthesis > organelle machinery > mitochondrial ribosome > large ribosomal subunit proteome
